A KEGG organism pathway
Organism: Aeromonas veronii B565 (Prokaryotes > Bacteria > other Gammaproteobacteria > Aeromonas)
Genes are placed on KEGG's reference pathway by orthology. The organism may not use every step.

Reaction sequence 1
(1) Sulfate <=> Adenylyl sulfate. ATP + Sulfate <=> Diphosphate + Adenylyl sulfate (R00529, EC 2.7.7.4). Catalysed by sulfate adenylyltransferase subunit 1: B565_0635; sulfate adenylyltransferase subunit 2: B565_0634.
(2) Adenylyl sulfate => 3'-Phosphoadenylyl sulfate. ATP + Adenylyl sulfate <=> ADP + 3'-Phosphoadenylyl sulfate (R00509, EC 2.7.1.25). Catalysed by adenylylsulfate kinase: B565_0637.
(3) 3'-Phosphoadenylyl sulfate => Sulfite. Thioredoxin + 3'-Phosphoadenylyl sulfate <=> Thioredoxin disulfide + Sulfite + Adenosine 3',5'-bisphosphate (R02021, EC 1.8.4.8). Catalysed by phosphoadenosine phosphosulfate reductase: B565_0877.
(4) Sulfite <=> Hydrogen sulfide. Hydrogen sulfide + 3 NADP+ + 3 H2O <=> Sulfite + 3 NADPH + 3 H+ (R00858, EC 1.8.1.2). Catalysed by sulfite reductase (NADPH) flavoprotein alpha-component: B565_0879; sulfite reductase (NADPH) hemoprotein beta-component: B565_0878; anaerobic sulfite reductase subunit C: B565_1569; anaerobic sulfite reductase subunit A: B565_1571; anaerobic sulfite reductase subunit B: B565_1570.

Reaction sequence 2
(1) L-Serine => O-Acetyl-L-serine. L-Serine + Acetyl-CoA <=> O-Acetyl-L-serine + CoA (R00586, EC 2.3.1.30). Catalysed by serine O-acetyltransferase: B565_3875.
(2) O-Acetyl-L-serine + Hydrogen sulfide => L-Cysteine. O-Acetyl-L-serine + Hydrogen sulfide <=> L-Cysteine + Acetate (R00897, EC 2.5.1.47). Catalysed by cysteine synthase: B565_2882.

Further reactions
  3-(Methylthio)propanoate => 3-(Methylthio)propanoyl-CoA. ATP + 3-(Methylthio)propanoate + CoA <=> AMP + Diphosphate + 3-(Methylthio)propanoyl-CoA (R10820, EC 6.2.1.44). Catalysed by 3-(methylthio)propionyl---CoA ligase: B565_1871.
  3'-Phosphoadenylyl sulfate => Adenylyl sulfate. 3'-Phosphoadenylyl sulfate + H2O <=> Adenylyl sulfate + Orthophosphate (R00508, EC 3.1.3.7). Catalysed by 3'(2'), 5'-bisphosphate nucleotidase: B565_0795, B565_3564.
  Sulfite <=> Hydrogen sulfide. Sulfite + 3 NADH + 3 H+ <=> Hydrogen sulfide + 3 NAD+ + 3 H2O (R10146). Catalysed by anaerobic sulfite reductase subunit C: B565_1569; anaerobic sulfite reductase subunit A: B565_1571; anaerobic sulfite reductase subunit B: B565_1570.
  O-Succinyl-L-homoserine + Hydrogen sulfide => Succinate + L-Homocysteine. O-Succinyl-L-homoserine + Hydrogen sulfide <=> L-Homocysteine + Succinate (R01288, EC 2.5.1.48). Catalysed by cystathionine gamma-synthase: B565_3569.
  Hydrogen sulfide => Polysulfide. n Hydrogen sulfide + n Quinone <=> Polysulfide + n Hydroquinone (R10152, EC 1.8.5.4). Catalysed by sulfide:quinone oxidoreductase: B565_2754.
  Thiosulfate => Sulfite. Thiosulfate + Cyanide ion <=> Sulfite + Thiocyanate (R01931, EC 2.8.1.1). Catalysed by thiosulfate sulfurtransferase: B565_3959.
  Sulfur => Hydrogen sulfide. Hydrogen sulfide + NAD+ <=> Sulfur + NADH + H+ (R10419, EC 1.8.1.18). Catalysed by CoA-dependent NAD(P)H sulfur oxidoreductase: B565_3770.
  Sulfur => Hydrogen sulfide. Hydrogen sulfide + NADP+ <=> Sulfur + NADPH + H+ (R10438, EC 1.8.1.18). Catalysed by CoA-dependent NAD(P)H sulfur oxidoreductase: B565_3770.
  L-Homoserine => O-Succinyl-L-homoserine. Succinyl-CoA + L-Homoserine <=> CoA + O-Succinyl-L-homoserine (R01777, EC 2.3.1.46). Catalysed by homoserine O-succinyltransferase/O-acetyltransferase: B565_0451.

Compounds on the reference map, across all species
Acetate; Succinate; 3'-Phosphoadenylyl sulfate; Adenosine 3',5'-bisphosphate; Sulfate; L-Serine; Acetaldehyde; Sulfur; Sulfite; L-Cysteine; L-Homocysteine; Adenylyl sulfate; Taurine; L-Homoserine; Hydrogen sulfide; Thiosulfate; Methanethiol; Dimethyl sulfide; O-Acetyl-L-serine; O-Succinyl-L-homoserine; Trithionate; Tetrathionate; 2-(Methylthio)ethanesulfonate; S,S-Dimethyl-beta-propiothetin; 3-(Methylthio)propanoate; Dimethyl sulfone; Dimethyl sulfoxide; Methanesulfonic acid; Alkanesulfonate; S-Sulfanylglutathione; Polysulfide; 3-(Methylthio)propanoyl-CoA; 3-(Methylthio)acryloyl-CoA; Protein-trisulfide

The pathway described above: Sulfur metabolism - Aeromonas veronii B565
KEGG pathway avr00920
Class: Metabolism > Energy metabolism

Sulfur is an essential element for life and the metabolism of organic sulfur compounds plays an important role in the global sulfur cycle. Sulfur occurs in various oxidation states ranging from +6 in sulfate to -2 in sulfide (H2S). Sulfate reduction can occur in both an energy consuming assimilatory pathway and an energy producing dissimilatory pathway. The assimilatory pathway, which is found in a wide range of organisms, produces reduced sulfur compounds for the biosynthesis of S-containing amino acids and does not lead to direct excretion of sulfide. In the dissimilatory pathway, which is restricted to obligatory anaerobic bacterial and archaeal lineages, sulfate (or sulfur) is the terminal electron acceptor of the respiratory chain producing large quantities of inorganic sulfide. Both pathways start from the activation of sulfate by reaction with ATP to form adenylyl sulfate (APS). In the assimilatory pathway APS is converted to 3'-phosphoadenylyl sulfate (PAPS) and then reduced to sulfite, and sulfite is further reduced to sulfide by the assimilatory sulfite reductase. In the dissimilatory pathway APS is directly reduced to sulfite, and sulfite is further reduced to sulfide by the dissimilatory sulfite reductase. The capacity for oxidation of sulfur is quite widespread among bacteria and archaea, comprising phototrophs and chemolithoautotrophs. The SOX (sulfur-oxidation) system is a well-known sulfur oxidation pathway and is found in both photosynthetic and non-photosynthetic sulfur-oxidizing bacteria. Green sulfur bacteria and purple sulfur bacteria carry out anoxygenic photosynthesis with reduced sulfur compounds such as sulfide and elemental sulfur, as well as thiosulfate (in some species with the SOX system), as the electron donor for photoautotrophic growth. In some chemolithoautotrophic sulfur oxidizers (such as Thiobacillus denitrificans), it has been suggested that dissimilatory sulfur reduction enzymes operate in the reverse direction, forming a sulfur oxidation pathway from sulfite to APS and then to sulfate.

Modules complete in this genome
  Cysteine biosynthesis, serine => cysteine (M00021)
  Assimilatory sulfate reduction, sulfate => H2S (M00176)
  Sulfur reduction, sulfur => sulfide (M00986)

Related pathways
  Glycine, serine and threonine metabolism; Cysteine and methionine metabolism; Methane metabolism
